One subsystem of Gemmobacter-aquarius (paromita98/RECONSTRUCTION-OF-GENOME-SCALE-METABOLIC-MODEL), a genome-scale metabolic model of Paragemmobacter aquarius: 5 reactions and 10 genes.

1. Benzaldehyde:NAD+ oxidoreductase, EC 1.2.1.29
   H2O + NAD + Benzaldehyde ⇌ 2 H+ + NADH + Benzoate  (cytosol)
   Genes: NZ_CP028918_1_1433937_1432510 or NZ_CP028918_1_2025746_2024340 or NZ_CP028918_1_2453757_2452324 or NZ_CP028918_1_498080_499537 or NZ_CP028918_1_542275_540935 or NZ_CP028918_1_722600_724018

2. Gentisate aldehyde:NAD+ oxidoreductase, EC 1.2.1.29
   H2O + NAD + Gentisate aldehyde ⇌ 2 H+ + NADH + Gentisate  (cytosol)
   Genes: NZ_CP028918_1_1433937_1432510 or NZ_CP028918_1_2025746_2024340 or NZ_CP028918_1_2453757_2452324 or NZ_CP028918_1_498080_499537 or NZ_CP028918_1_542275_540935 or NZ_CP028918_1_722600_724018

3. 4-Hydroxyphenylacetaldehyde:NAD+ oxidoreductase, EC 1.2.1.53
   H2O + NAD + 4-Hydroxyphenylacetaldehyde ⇌ 2 H+ + NADH + 4-Hydroxyphenylacetate  (cytosol)
   Genes: NZ_CP028918_1_1433937_1432510 or NZ_CP028918_1_2025767_2024346 or NZ_CP028918_1_2453757_2452324 or NZ_CP028918_1_3376311_3377729 or NZ_CP028918_1_498080_499537 or NZ_CP028918_1_542275_540935 or NZ_CP028918_1_722600_724018

4. 3,4-Dihydroxyphenylacetaldehyde:NAD+ oxidoreductase, EC 1.2.1.3, 1.1.1.70
   H2O + NAD + Protocatechuatealdehyde ⇌ 2 H+ + NADH + Homoprotocatechuate  (cytosol)
   Genes: NZ_CP028918_1_1433937_1432510 or NZ_CP028918_1_2025746_2024340 or NZ_CP028918_1_2453757_2452324 or NZ_CP028918_1_3376323_3377738 or NZ_CP028918_1_498080_499537 or NZ_CP028918_1_542245_540866 or NZ_CP028918_1_722600_724018

5. p-cumic aldehyde:NAD+ oxidoreductase, EC 1.2.1.29
   H2O + NAD + Cuminaldehyde ⇌ 2 H+ + NADH + p-Cumate  (cytosol)
   Genes: NZ_CP028918_1_1433937_1432510 or NZ_CP028918_1_2025746_2024340 or NZ_CP028918_1_2453757_2452324 or NZ_CP028918_1_498080_499537 or NZ_CP028918_1_542275_540935 or NZ_CP028918_1_722600_724018

Genes: NZ_CP028918_1_1433937_1432510, NZ_CP028918_1_2025746_2024340, NZ_CP028918_1_2453757_2452324, NZ_CP028918_1_498080_499537, NZ_CP028918_1_542275_540935, NZ_CP028918_1_722600_724018, NZ_CP028918_1_2025767_2024346, NZ_CP028918_1_3376311_3377729, NZ_CP028918_1_3376323_3377738, NZ_CP028918_1_542245_540866

Subsystem: 4-nitrotoluene degradation I